Organism: Chlamydomonas reinhardtii
Source: MapMan bin assignment (PLAZA 5.0)

Genes assigned to this bin (32):
CHLRE_06g276850v5, CHLRE_17g708150v5, CHLRE_17g708700v5, CHLRE_06g274000v5, CHLRE_06g265000v5, CHLRE_12g504800v5, CHLRE_06g264650v5, CHLRE_06g265500v5, CHLRE_12g506500v5, CHLRE_17g714650v5, CHLRE_06g266650v5, CHLRE_16g650300v5, CHLRE_06g274850v5, CHLRE_12g504650v5, CHLRE_06g276600v5, CHLRE_12g506300v5, CHLRE_17g711850v5, CHLRE_06g271250v5, CHLRE_17g713950v5, CHLRE_06g275750v5, CHLRE_13g569950v5, CHLRE_06g274101v5, CHLRE_17g709050v5, CHLRE_06g268350v5, CHLRE_16g649900v5,
CHLRE_17g713550v5, CHLRE_17g710550v5, CHLRE_16g648500v5, CHLRE_06g274350v5, CHLRE_06g265250v5, CHLRE_12g505500v5, CHLRE_06g267950v5

MapMan bin: Chromatin organisation > chromatin structure > DNA wrapping > histone (H3)
Identifier: 12.1.1.3
Parent bin: Chromatin organisation > chromatin structure > DNA wrapping
